Organism: Zootermopsis nevadensis. Proteins placed by automatic annotation (unreviewed entries).

Member: glycine hydroxymethyltransferase (EC 2.1.2.1). Genes: L798_13586 (A0A067R2R9), L798_06744 (A0A067RKD7)
  (6R)-5,10-methylene-5,6,7,8-tetrahydrofolate + glycine + H2O = (6S)-5,6,7,8-tetrahydrofolate + L-serine [RHEA:15481]
Member: methenyltetrahydrofolate cyclohydrolase (EC 3.5.4.9); formate--tetrahydrofolate ligase (EC 6.3.4.3). Genes: L798_06371 (A0A067RJK1)
  (6R)-5,10-methenyltetrahydrofolate + H2O = (6R)-10-formyltetrahydrofolate + H(+) [RHEA:23700]
  (6S)-5,6,7,8-tetrahydrofolate + formate + ATP = (6R)-10-formyltetrahydrofolate + ADP + phosphate [RHEA:20221]
Other members. Genes: L798_15680 (A0A067QLK6)

Pathway: tetrahydrofolate interconversion (one-carbon metabolism) in Zootermopsis nevadensis.
